Hyaluronan biosynthesis in Sakesphorus luctuosus

Class: Glycan biosynthesis. Proteins placed by automatic annotation (unreviewed entries).

Member: hyaluronan synthase (EC 2.4.1.212). Genes: Has2 (SAKLUC_R03842, A0A7K8YU83)
  [hyaluronan](n) + UDP-N-acetyl-alpha-D-glucosamine = N-acetyl-beta-D-glucosaminyl-(1->4)-[hyaluronan](n) + UDP + H(+) [RHEA:20465]
  N-acetyl-beta-D-glucosaminyl-(1->4)-[hyaluronan](n) + UDP-alpha-D-glucuronate = [hyaluronan](n+1) + UDP + H(+) [RHEA:12528]
